One subsystem of AGORA2 Bacillus thuringiensis HD571, a genome-scale metabolic model of Bacillus thuringiensis HD571, version 2.01: 29 reactions and 31 genes.

1. 2-Hydroxy-3-keto-5-methylthiopentenyl-1-phosphate isomerase, EC 5.3.2.5
   2-Hydroxy-3-keto-5-methylthiopentenyl-1-phosphate -> 2,3-diketo-5-methylthio-1-phosphopentane  (cytosol)
   Genes: Bacillus_thuringiensis_HD571__.RAST.CDS.1707

2. Acireductone Synthase (Homo Sapiens)
   2,3-diketo-5-methylthio-1-phosphopentane + Water -> 1,2-Dihydroxy-5-(Methylthio)Pent-1-En-3-One + proton + hydrogenphosphate  (cytosol)
   Genes: Bacillus_thuringiensis_HD571__.RAST.CDS.1708

3. Acireductone Dixoygenase 1 (Homo Sapiens)
   1,2-Dihydroxy-5-(Methylthio)Pent-1-En-3-One + O2 -> 2-keto-4-methylthiobutyrate + Formate + proton  (cytosol)
   Genes: Bacillus_thuringiensis_HD571__.RAST.CDS.1710

4. 2-keto-4-methylthiobutyrate transamination, EC 2.6.1.5, 2.6.1.57
   2-keto-4-methylthiobutyrate + L-glutamate -> 2-Oxoglutarate + L-methionine  (cytosol)
   Genes: Bacillus_thuringiensis_HD571__.RAST.CDS.1706

5. Methionine Adenosyltransferase, EC 2.5.1.6
   ATP + Water + L-methionine -> S-Adenosyl-L-methionine + hydrogenphosphate + Diphosphate  (cytosol)
   Genes: Bacillus_thuringiensis_HD571__.RAST.CDS.2459

6. Methyltransferase, EC 2.1.1.-
   5 Methyltetrahydropteroyltri L glutamate + S-Adenosyl-L-homocysteine + proton <-> S-Adenosyl-L-methionine + Tetrahydropteroyltri L glutamate  (cytosol)
   Genes: Bacillus_thuringiensis_HD571__.RAST.CDS.1671

7. S-Adenosyl-L-methionine DNA cytosine-5--methyltransferase
   S-Adenosyl-L-methionine + DNA cytosine -> S-Adenosyl-L-homocysteine + DNA 5-methylcytosine + proton  (cytosol)
   Genes: Bacillus_thuringiensis_HD571__.RAST.CDS.52 or Bacillus_thuringiensis_HD571__.RAST.CDS.2045

8. S-adenosylhomocysteine nucleosidase reversible, EC 3.2.2.9
   S-Adenosyl-L-homocysteine + Water <-> Adenine + S-Ribosyl-L-homocysteine  (cytosol)
   Genes: (Bacillus_thuringiensis_HD571__.RAST.CDS.225 or Bacillus_thuringiensis_HD571__.RAST.CDS.2044 or Bacillus_thuringiensis_HD571__.RAST.CDS.523) and (Bacillus_thuringiensis_HD571__.RAST.CDS.523 or Bacillus_thuringiensis_HD571__.RAST.CDS.2044 or Bacillus_thuringiensis_HD571__.RAST.CDS.225)

9. S-ribosylhomocysteine cleavage enzyme, EC 4.4.1.21
   S-Ribosyl-L-homocysteine -> 4,5-dihydroxy-2,3-pentanedione + L-homocysteine  (cytosol)
   Genes: Bacillus_thuringiensis_HD571__.RAST.CDS.2489

10. O-Acetyl-L-homoserine acetate-lyase, EC 2.5.1.49
   O-Acetyl-L-homoserine + Reduced thioredoxin + thiosulfate(2-) <-> Acetate + proton + L-homocysteine + Sulfite + Oxidized thioredoxin  (cytosol)
   Genes: Bacillus_thuringiensis_HD571__.RAST.CDS.1923 or Bacillus_thuringiensis_HD571__.RAST.CDS.3088

11. cysteine synthase (Thiosulfate), EC 2.5.1.47
   O-Acetyl-L-serine + Reduced thioredoxin + thiosulfate(2-) <-> Acetate + L-cysteine + proton + Sulfite + Oxidized thioredoxin  (cytosol)
   Genes: Bacillus_thuringiensis_HD571__.RAST.CDS.3233 or Bacillus_thuringiensis_HD571__.RAST.CDS.4907

12. Cysteine Desulfhydrase, EC 4.4.1.1
   L-cysteine + Water -> Hydrogen sulfide + Ammonium + Pyruvate  (cytosol)
   Genes: Bacillus_thuringiensis_HD571__.RAST.CDS.2042 or (Bacillus_thuringiensis_HD571__.RAST.CDS.2587 or Bacillus_thuringiensis_HD571__.RAST.CDS.1924)

13. O-acetylhomoserine (thiol)-lyase, EC 2.5.1.49
   O-Acetyl-L-homoserine + Hydrogen sulfide -> Acetate + proton + L-homocysteine  (cytosol)
   Genes: Bacillus_thuringiensis_HD571__.RAST.CDS.1923 or Bacillus_thuringiensis_HD571__.RAST.CDS.3088

14. Cystathionine Beta-Synthase, EC 4.2.1.22
   L-homocysteine + L-serine -> L-cystathionine + Water  (cytosol)
   Genes: Bacillus_thuringiensis_HD571__.RAST.CDS.2043

15. Cystathionine G-Lyase, EC 4.4.1.1
   L-cystathionine + Water -> 2-Oxobutanoate + L-cysteine + Ammonium  (cytosol)
   Genes: Bacillus_thuringiensis_HD571__.RAST.CDS.2042

16. O-Acetyl-L-homoserine succinate-lyase (adding cysteine), EC 2.5.1.48
   O-Acetyl-L-homoserine + L-cysteine -> Acetate + L-cystathionine + proton  (cytosol)
   Genes: Bacillus_thuringiensis_HD571__.RAST.CDS.1923

17. cystathionine b-lyase, EC 4.4.1.8
   L-cystathionine + Water -> L-homocysteine + Ammonium + Pyruvate  (cytosol)
   Genes: Bacillus_thuringiensis_HD571__.RAST.CDS.1924 or Bacillus_thuringiensis_HD571__.RAST.CDS.2587

18. 5-MethyltetrahydrofolateL-homocysteine S-methyltransferase, EC 2.1.1.13
   5-Methyltetrahydrofolate + L-homocysteine <-> proton + L-methionine + 5,6,7,8-Tetrahydrofolate  (cytosol)
   Genes: Bacillus_thuringiensis_HD571__.RAST.CDS.1921

19. L-methionine-S-oxide reductase, reversible, EC 1.8.4.13, 1.8.4.14
   L-Methionine Sulfoxide + Reduced thioredoxin <-> Water + L-methionine + Oxidized thioredoxin  (cytosol)
   Genes: Bacillus_thuringiensis_HD571__.RAST.CDS.3117 or Bacillus_thuringiensis_HD571__.RAST.CDS.4921

20. 5 methyltetrahydropteroyltriglutamate homocysteine S methyltransferase, EC 2.1.1.14
   5 Methyltetrahydropteroyltri L glutamate + L-homocysteine -> L-methionine + Tetrahydropteroyltri L glutamate  (cytosol)
   Genes: Bacillus_thuringiensis_HD571__.RAST.CDS.1671

21. O-succinylhomoserine lyase reversible, EC 4.2.99.9
   L-cysteine + O-Succinyl-L-homoserine <-> L-cystathionine + proton + Succinate  (cytosol)
   Genes: Bacillus_thuringiensis_HD571__.RAST.CDS.1923

22. cysteine synthase, EC 2.5.1.47
   O-Acetyl-L-serine + Hydrogen sulfide -> Acetate + L-cysteine + proton  (cytosol)
   Genes: Bacillus_thuringiensis_HD571__.RAST.CDS.3233 or Bacillus_thuringiensis_HD571__.RAST.CDS.4907

23. O-succinylhomoserine lyase (H2S), irreversible, EC 4.2.99.9
   Hydrogen sulfide + O-Succinyl-L-homoserine -> proton + L-homocysteine + Succinate  (cytosol)
   Genes: Bacillus_thuringiensis_HD571__.RAST.CDS.3088

24. homoserine O-trans-acetylase, EC 2.3.1.31
   Acetyl-CoA + L-homoserine <-> O-Acetyl-L-homoserine + Coenzyme A  (cytosol)
   Genes: Bacillus_thuringiensis_HD571__.RAST.CDS.2421

25. homoserine O-succinyltransferase, EC 2.3.1.46
   L-homoserine + Succinyl-CoA -> Coenzyme A + O-Succinyl-L-homoserine  (cytosol)
   Genes: Bacillus_thuringiensis_HD571__.RAST.CDS.3087

26. O-succinylhomoserine lyase (elimination)
   Water + O-Succinyl-L-homoserine -> 2-Oxobutanoate + proton + Ammonium + Succinate  (cytosol)
   Genes: Bacillus_thuringiensis_HD571__.RAST.CDS.1923

27. RE3009C
   Phosphoadenosine phosphosulfate + Reduced thioredoxin -> 2 proton + adenosine 3,5-bismonophosphate(4-) + Sulfite + Oxidized thioredoxin  (cytosol)
   Genes: Bacillus_thuringiensis_HD571__.RAST.CDS.4558 and Bacillus_thuringiensis_HD571__.RAST.CDS.4558

28. Serine acetyltransferase (EC 2.3.1.30)
   Acetyl-CoA + L-serine -> O-Acetyl-L-serine + Coenzyme A  (cytosol)
   Genes: Bacillus_thuringiensis_HD571__.RAST.CDS.3255

29. L-Serine Ammonia-Lyase Ec:4.3.1.17
   L-serine -> Ammonium + Pyruvate  (cytosol)
   Genes: (Bacillus_thuringiensis_HD571__.RAST.CDS.919 or Bacillus_thuringiensis_HD571__.RAST.CDS.1810) and (Bacillus_thuringiensis_HD571__.RAST.CDS.920 or Bacillus_thuringiensis_HD571__.RAST.CDS.1811)

Genes: Bacillus_thuringiensis_HD571__.RAST.CDS.1671, Bacillus_thuringiensis_HD571__.RAST.CDS.225, Bacillus_thuringiensis_HD571__.RAST.CDS.2044, Bacillus_thuringiensis_HD571__.RAST.CDS.523, Bacillus_thuringiensis_HD571__.RAST.CDS.1923, Bacillus_thuringiensis_HD571__.RAST.CDS.3088, Bacillus_thuringiensis_HD571__.RAST.CDS.52, Bacillus_thuringiensis_HD571__.RAST.CDS.2045, Bacillus_thuringiensis_HD571__.RAST.CDS.2042, Bacillus_thuringiensis_HD571__.RAST.CDS.2587, Bacillus_thuringiensis_HD571__.RAST.CDS.1924, Bacillus_thuringiensis_HD571__.RAST.CDS.3233, Bacillus_thuringiensis_HD571__.RAST.CDS.4907, Bacillus_thuringiensis_HD571__.RAST.CDS.2043, Bacillus_thuringiensis_HD571__.RAST.CDS.1710, Bacillus_thuringiensis_HD571__.RAST.CDS.1708, Bacillus_thuringiensis_HD571__.RAST.CDS.1707, Bacillus_thuringiensis_HD571__.RAST.CDS.2421, Bacillus_thuringiensis_HD571__.RAST.CDS.3087, Bacillus_thuringiensis_HD571__.RAST.CDS.2459, Bacillus_thuringiensis_HD571__.RAST.CDS.3117, Bacillus_thuringiensis_HD571__.RAST.CDS.4921, Bacillus_thuringiensis_HD571__.RAST.CDS.1921, Bacillus_thuringiensis_HD571__.RAST.CDS.4558, Bacillus_thuringiensis_HD571__.RAST.CDS.2489, Bacillus_thuringiensis_HD571__.RAST.CDS.3255, Bacillus_thuringiensis_HD571__.RAST.CDS.1706, Bacillus_thuringiensis_HD571__.RAST.CDS.919, Bacillus_thuringiensis_HD571__.RAST.CDS.1810, Bacillus_thuringiensis_HD571__.RAST.CDS.920, Bacillus_thuringiensis_HD571__.RAST.CDS.1811

Subsystem: Methionine and cysteine metabolism